Pathway: Viral life cycle - HIV-1 - Actinocatenispora sera
KEGG pathway aser03250
Organism: Actinocatenispora sera (Prokaryotes > Bacteria > Actinomycetota > Actinocatenispora)
The steps and any description are KEGG's general ones. This genome's genes are matched to them by orthology.
Class: Genetic Information Processing > Information processing in viruses

[Genes]
* Asera_12260: peptidyl-prolyl cis-trans isomerase [K03767; EC 5.2.1.8]
